A KEGG organism pathway
Organism: Aquisphaera giovannonii (Prokaryotes > Bacteria > Planctomycetota > Aquisphaera)
The steps and any description are KEGG's general ones. This genome's genes are matched to them by orthology.

Reaction sequence 1:
Step 1: D-Glucose 1-phosphate => dTDP-glucose. dTTP + D-Glucose 1-phosphate <=> Diphosphate + dTDP-glucose (R02328, EC 2.7.7.24). Catalysed by glucose-1-phosphate thymidylyltransferase: rmlA (OJF2_78290).
Step 2: dTDP-glucose => dTDP-4-oxo-6-deoxy-D-glucose. dTDP-glucose <=> dTDP-4-oxo-6-deoxy-D-glucose + H2O (R06513, EC 4.2.1.46). Catalysed by dTDP-glucose 4,6-dehydratase: rfbB_1 (OJF2_00270), OJF2_25800.
Step 3: dTDP-4-oxo-6-deoxy-D-glucose <=> dTDP-4-dehydro-beta-L-rhamnose (R06514, EC 5.1.3.13). Catalysed by dTDP-4-dehydrorhamnose 3,5-epimerase: OJF2_47660, rfbC (OJF2_78410).
Step 4: dTDP-4-dehydro-beta-L-rhamnose => dTDP-L-rhamnose. dTDP-L-rhamnose + NADP+ <=> dTDP-4-dehydro-beta-L-rhamnose + NADPH + H+ (R02777, EC 1.1.1.133). Catalysed by dTDP-4-dehydrorhamnose reductase: rmlD (OJF2_26240).

The pathway described above: Polyketide sugar unit biosynthesis - Aquisphaera giovannonii
KEGG pathway agv00523
Class: Metabolism > Metabolism of terpenoids and polyketides

Modules complete in this genome:
- dTDP-L-Rha biosynthesis, Glc-1P => dTDP-L-Rha (M00793)
